Pathway: FoxO signaling pathway - Dryobates pubescens (Downy woodpecker)
KEGG pathway dpub04068
Organism: Dryobates pubescens (Downy woodpecker) (Eukaryotes > Animals > Birds > other Telluraves)
Projected from a reference pathway through KEGG orthologs, so not all of it need apply to this organism.
Class: Environmental Information Processing > Signal transduction

The forkhead box O (FOXO) family of transcription factors regulates the expression of genes in cellular physiological events including apoptosis, cell-cycle control, glucose metabolism, oxidative stress resistance, and longevity. A central regulatory mechanism of FOXO proteins is phosphorylation by the serine-threonine kinase Akt/protein kinase B (Akt/PKB), downstream of phosphatidylinositol 3-kinase (PI3K), in response to insulin or several growth factors. Phosphorylation at three conserved residues results in the export of FOXO proteins from the nucleus to the cytoplasm, thereby decreasing expression of FOXO target genes. In contrast, the stress-activated c-Jun N-terminal kinase (JNK) and the energy sensing AMP-activated protein kinase (AMPK), upon oxidative and nutrient stress stimuli phosphorylate and activate FoxOs. Aside from PKB, JNK and AMPK, FOXOs are regulated by multiple players through several post-translational modifications, including phosphorylation, but also acetylation, methylation and ubiquitylation.

Interactions and regulation (reference wiring, genes placed by orthology)
- Key: -> activation, -| inhibition, => induced expression, =| repressed expression, --- binding, -+- dissociation, ..> indirect effect, -/- lost interaction, ... state change.
- TGFB2/TGFB3 -> TGFBR1/TGFBR2/104303745 [TGFBR2]
- TGFBR1/TGFBR2/104303745 [TGFBR2] -> SMAD3
- ADP -> STK11
- STK11 -> PRKAA1 group (PRKAA1, PRKAA2, PRKAB2, PRKAB1, PRKAG2, PRKAG3); FOXO1/FOXO3/FOXO4 (phosphorylation)
- PRKAA1 group -> FOXO1/FOXO3/FOXO4 (phosphorylation)
- AMP -> STK11
- SMAD4/104308024 [SMAD4] -> SMAD3
- MAPK8/MAPK9/104309327 [JNK] -> FOXO1/FOXO3/FOXO4 (phosphorylation)
- STK4 -> FOXO1/FOXO3/FOXO4 (phosphorylation)
- NLK -| FOXO1/FOXO3/FOXO4 (phosphorylation)
- IGF1 -> IGF1R
- IGF1R -> IRS1/IRS2/IRS4
- IRS1/IRS2/IRS4 -> PIK3CA group (PIK3CA, PIK3CB, PIK3CD, PIK3R2, PIK3R3, PIK3R1)
- PIK3CA group -> Phosphatidylinositol-3,4,5-trisphosphate
- Phosphatidylinositol-3,4,5-trisphosphate -> PDPK1
- PDPK1 -> CHUK/IKBKB; AKT1/104304791 [AKT]; SGK1/SGK2/SGK3 (phosphorylation)
- SGK1/SGK2/SGK3 -| FOXO1/FOXO3/FOXO4 (phosphorylation)
- AKT1/104304791 [AKT] -> CHUK/IKBKB (phosphorylation)
- AKT1/104304791 [AKT] -| FOXO1/FOXO3/FOXO4 (phosphorylation)
- CHUK/IKBKB -| FOXO1/FOXO3/FOXO4 (phosphorylation)
- CHUK/IKBKB -| PTEN
- PTEN -| Phosphatidylinositol-3,4,5-trisphosphate (dephosphorylation)
- INS -> INSR
- INSR -> IRS1/IRS2/IRS4
- SETD7 -| FOXO1/FOXO3/FOXO4 (methylation)
- L-Glutamate -> GRM1
- GRM1 --- HOMER2/HOMER3/HOMER1
- HOMER2/HOMER3/HOMER1 -> PIK3CA group (indirect effect)
- IL6 -> STAT3 (indirect effect)
- STAT3 -> FOXO1/FOXO3/FOXO4
- IL10 -> STAT3 (indirect effect)
- CSNK1E -> FOXO1/FOXO3/FOXO4 (phosphorylation)
- MAPK12 group (MAPK12, MAPK11, MAPK14, MAPK13) -> FOXO1/FOXO3/FOXO4 (phosphorylation)
- USP7 -| FOXO1/FOXO3/FOXO4
- FOXO1/FOXO3/FOXO4 => CCNB2; CCND1/CCND2; CCNG2; CDKN1A; CDKN1B; RBL2; PLK1 group (PLK1, PLK2, PLK3, PLK4); GADD45G; FASLG; BCL2L11; TNFSF10; BCL6; BNIP3; GABARAPL1/GABARAPL2; CAT; SOD2; ATM; PCK1; G6PC1/G6PC2/G6PC3; IL7R; KLF2; S1PR1/S1PR4; RAG1/RAG2; FBXO32/FBXO25
- EGF -> EGFR
- EGFR -> GRB2
- GRB2 -> SOS2/SOS1
- SOS2/SOS1 -> KRAS/NRAS/104305653 [HRAS]
- KRAS/NRAS/104305653 [HRAS] -> BRAF/RAF1
- BRAF/RAF1 -> MAP2K1/MAP2K2 (phosphorylation)
- MAP2K1/MAP2K2 -> MAPK1 (phosphorylation)
- MAPK1 -| FOXO1/FOXO3/FOXO4 (phosphorylation)

Genes
- TGFB2 (104299873): transforming growth factor beta-2 [K13376]
- TGFB3 (104308192): transforming growth factor beta-3 [K13377]
- TGFBR1 (104299593): TGF-beta receptor type-1 [K04674; EC 2.7.11.30]
- TGFBR2 (104298273): TGF-beta receptor type-2 [K04388; EC 2.7.11.30]
- 104303745: TGF-beta receptor type-2-like [K04388; EC 2.7.11.30]
- SMAD4 (104301016): mothers against decapentaplegic homolog 4 [K04501]
- 104308024: mothers against decapentaplegic homolog 4-like [K04501]
- SMAD3 (104303269): mothers against decapentaplegic homolog 3 isoform X1 [K23605]
- STK11 (104300169): serine/threonine-protein kinase STK11 [K07298; EC 2.7.11.1]
- PRKAA1 (104299683): 5'-AMP-activated protein kinase catalytic subunit alpha-1 [K07198; EC 2.7.11.31]
- PRKAA2 (104301768): 5'-AMP-activated protein kinase catalytic subunit alpha-2 [K07198; EC 2.7.11.31]
- PRKAB2 (104298198): 5'-AMP-activated protein kinase subunit beta-2 isoform X1 [K07199]
- PRKAB1 (104308444): 5'-AMP-activated protein kinase subunit beta-1 isoform X1 [K07199]
- PRKAG2 (104297838): 5'-AMP-activated protein kinase subunit gamma-2 [K07200]
- PRKAG3 (104309744): 5'-AMP-activated protein kinase subunit gamma-3 isoform X1 [K07200]
- NLK (104302639): serine/threonine-protein kinase NLK [K04468; EC 2.7.11.24]
- SKP2 (104303135): S-phase kinase-associated protein 2 [K03875]
- MDM2 (104305541): E3 ubiquitin-protein ligase Mdm2 isoform X1 [K06643; EC 2.3.2.27]
- SETD7 (104296893): histone-lysine N-methyltransferase SETD7 [K11431; EC 2.1.1.364]
- CREBBP (104300296): CREB-binding protein [K04498; EC 2.3.1.48]
- EP300 (104302083): LOW QUALITY PROTEIN: histone acetyltransferase p300 [K04498; EC 2.3.1.48]
- SIRT1 (104306206): NAD-dependent protein deacetylase sirtuin-1 [K11411; EC 2.3.1.286]
- USP7 (104298730): ubiquitin carboxyl-terminal hydrolase 7 [K11838; EC 3.4.19.12]
- MAPK8 (104297715): mitogen-activated protein kinase 8 isoform X1 [K04440; EC 2.7.11.24]
- 104309327: mitogen-activated protein kinase 10-like [K04440; EC 2.7.11.24]
- MAPK9 (104309863): mitogen-activated protein kinase 9 isoform X1 [K04440; EC 2.7.11.24]
- STK4 (104308751): serine/threonine-protein kinase 4 [K04411]
- IGF1 (104296561): insulin-like growth factor I [K05459]
- IGF1R (104298885): insulin-like growth factor 1 receptor isoform X1 [K05087; EC 2.7.10.1]
- INS (104305807): insulin [K04526]
- INSR (104300798): LOW QUALITY PROTEIN: insulin receptor [K04527; EC 2.7.10.1]
- IRS1 (104296507): insulin receptor substrate 1 [K16172]
- IRS2 (104298641): insulin receptor substrate 2 [K07187]
- IRS4 (104299562): insulin receptor substrate 4 [K07187]
- PIK3CA (104302996): phosphatidylinositol 4,5-bisphosphate 3-kinase catalytic subunit alpha isoform [K00922; EC 2.7.1.153]
- PIK3CB (104304088): phosphatidylinositol 4,5-bisphosphate 3-kinase catalytic subunit beta isoform [K00922; EC 2.7.1.153]
- PIK3CD (104305860): phosphatidylinositol 4,5-bisphosphate 3-kinase catalytic subunit delta isoform [K00922; EC 2.7.1.153]
- PIK3R2 (104300791): phosphatidylinositol 3-kinase regulatory subunit beta [K02649]
- PIK3R3 (104301577): phosphatidylinositol 3-kinase regulatory subunit gamma isoform X1 [K02649]
- PIK3R1 (104306691): phosphatidylinositol 3-kinase regulatory subunit alpha isoform X1 [K02649]
- PDPK1 (104298820): 3-phosphoinositide-dependent protein kinase 1 [K06276; EC 2.7.11.1]
- CHUK (104302590): inhibitor of nuclear factor kappa-B kinase subunit alpha [K04467; EC 2.7.11.10]
- IKBKB (104301261): inhibitor of nuclear factor kappa-B kinase subunit beta [K07209; EC 2.7.11.10]
- PTEN (104302457): phosphatidylinositol 3,4,5-trisphosphate 3-phosphatase and dual-specificity protein phosphatase PTEN [K01110; EC 3.1.3.16, 3.1.3.48, 3.1.3.67]
- AKT1 (104304037): RAC-alpha serine/threonine-protein kinase isoform X1 [K04456; EC 2.7.11.1]
- 104304791: RAC-gamma serine/threonine-protein kinase [K04456; EC 2.7.11.1]
- SGK1 (104306970): serine/threonine-protein kinase Sgk1 isoform X1 [K13302; EC 2.7.11.1]
- SGK2 (104301421): serine/threonine-protein kinase Sgk2 [K13303; EC 2.7.11.1]
- SGK3 (104303466): serine/threonine-protein kinase Sgk3 [K13304; EC 2.7.11.1]
- FOXO1 (104307599): forkhead box protein O1 [K07201]
- FOXO3 (104296630): forkhead box protein O3 [K09408]
- FOXO4 (104296355): forkhead box protein O4 [K12358]
- GRM1 (104298683): metabotropic glutamate receptor 1 [K04603]
- HOMER2 (104297388): homer protein homolog 2 [K15010]
- HOMER3 (104300735): homer protein homolog 3 [K15010]
- HOMER1 (104309467): homer protein homolog 1 [K15010]
- CSNK1E (104302024): casein kinase I isoform epsilon [K08960; EC 2.7.11.1]
- IL6 (104307634): interleukin-6 [K05405]
- IL10 (104297263): interleukin-10 [K05443]
- STAT3 (104309596): signal transducer and activator of transcription 3 [K04692]
- EGF (104304147): pro-epidermal growth factor [K04357]
- EGFR (104298303): epidermal growth factor receptor [K04361; EC 2.7.10.1]
- GRB2 (104297925): growth factor receptor-bound protein 2 isoform X1 [K04364]
- SOS2 (104299371): son of sevenless homolog 2 [K03099]
- SOS1 (104301333): son of sevenless homolog 1 [K03099]
- 104305653: GTPase HRas-like [K02833]
- KRAS (104305177): GTPase KRas [K07827]
- NRAS (104296307): GTPase NRas [K07828]
- BRAF (104302506): serine/threonine-protein kinase B-raf isoform X1 [K04365; EC 2.7.11.1]
- RAF1 (104301896): RAF proto-oncogene serine/threonine-protein kinase isoform X1 [K04366; EC 2.7.11.1]
- MAP2K1 (104303271): dual specificity mitogen-activated protein kinase kinase 1 [K04368; EC 2.7.12.2]
- MAP2K2 (104303243): dual specificity mitogen-activated protein kinase kinase 2 [K04369; EC 2.7.12.2]
- MAPK1 (104309647): mitogen-activated protein kinase 1 [K04371; EC 2.7.11.24]
- MAPK12 (104297424): mitogen-activated protein kinase 12 [K04441; EC 2.7.11.24]
- MAPK11 (104297425): mitogen-activated protein kinase 11 [K04441; EC 2.7.11.24]
- MAPK14 (104302149): mitogen-activated protein kinase 14 isoform X1 [K04441; EC 2.7.11.24]
- MAPK13 (104302150): mitogen-activated protein kinase 13 [K04441; EC 2.7.11.24]
- FOXG1 (104310294): forkhead box protein G1 [K09385]
- CCNB2 (104309872): G2/mitotic-specific cyclin-B2 [K21770]
- CCND1 (104297509): G1/S-specific cyclin-D1 [K04503]
- CCND2 (104301122): G1/S-specific cyclin-D2 [K10151]
- CCNG2 (104296185): cyclin-G2 [K10146]
- CDKN1A (104302162): cyclin-dependent kinase inhibitor 1 [K06625]
- CDKN1B (104304515): cyclin-dependent kinase inhibitor 1B [K06624]
- RBL2 (104303150): retinoblastoma-like protein 2 [K16332]
- PLK1 (104306923): serine/threonine-protein kinase PLK1 [K06631; EC 2.7.11.21]
- PLK2 (104306126): serine/threonine-protein kinase PLK2 [K08861; EC 2.7.11.21]
- PLK3 (104301622): serine/threonine-protein kinase PLK3 [K08862; EC 2.7.11.21]
- PLK4 (104296225): serine/threonine-protein kinase PLK4 [K08863; EC 2.7.11.21]
- GADD45G (104301139): growth arrest and DNA damage-inducible protein GADD45 gamma [K04402]
- FASLG (104298200): tumor necrosis factor ligand superfamily member 6 [K04389]
- BCL2L11 (104301679): bcl-2-like protein 11 [K16341]
- TNFSF10 (104301945): LOW QUALITY PROTEIN: tumor necrosis factor ligand superfamily member 10 [K04721]
- BCL6 (104302939): B-cell lymphoma 6 protein [K15618]
- BNIP3 (104305694): BCL2/adenovirus E1B 19 kDa protein-interacting protein 3 [K15464]
- GABARAPL1 (104299490): gamma-aminobutyric acid receptor-associated protein-like 1 [K08341]
- GABARAPL2 (104307856): gamma-aminobutyric acid receptor-associated protein-like 2 [K08341]
- CAT (104304411): catalase [K03781; EC 1.11.1.6]
- SOD2 (104307720): superoxide dismutase [Mn], mitochondrial [K04564; EC 1.15.1.1]
- ATM (104299390): serine-protein kinase ATM [K04728; EC 2.7.11.1]
- PCK1 (104302647): phosphoenolpyruvate carboxykinase, cytosolic [GTP] [K01596; EC 4.1.1.32]
- G6PC1 (104300561): glucose-6-phosphatase [K01084; EC 3.1.3.9]
- G6PC2 (104304710): glucose-6-phosphatase 2 isoform X1 [K01084; EC 3.1.3.9]
- G6PC3 (104305640): glucose-6-phosphatase 3 [K01084; EC 3.1.3.9]
- IL7R (104303140): interleukin-7 receptor subunit alpha [K05072]
- KLF2 (104308628): Krueppel-like factor 2 [K17845]
- S1PR1 (104304619): sphingosine 1-phosphate receptor 1 [K04288]
- S1PR4 (104300290): sphingosine 1-phosphate receptor 4 [K04293]
- RAG1 (104304787): V(D)J recombination-activating protein 1 [K10628; EC 2.3.2.27]
- RAG2 (104304788): V(D)J recombination-activating protein 2 [K10988]
- FBXO32 (104304992): F-box only protein 32 [K10305]
- FBXO25 (104308946): F-box only protein 25 isoform X1 [K10305]
